# Nucleotide metabolism > purines > catabolism > 5'-nucleotidase

Organism: Arabidopsis thaliana
Source: MapMan bin assignment (PLAZA 5.0)

Genes assigned to this bin (1):
- AT1G75210 (HAD-superfamily hydrolase, subfamily IG, 5'-nucleotidase)

Identifier: 6.1.5.1
Parent bin: Nucleotide metabolism > purines > catabolism
